IMP biosynthesis via de novo pathway in Fulvivirga imtechensis AK7

Class: Purine metabolism. Proteins placed by automatic annotation (unreviewed entries).

Sub-pathway: IMP from 5-formamido-1-(5-phospho-D-ribosyl)imidazole-4-carboxamide
Step 1 of 1: IMP cyclohydrolase (EC 3.5.4.10); phosphoribosylaminoimidazolecarboxamide formyltransferase (EC 2.1.2.3). Genes: purH (C900_01025, L8JUG4)
  IMP + H2O = 5-formamido-1-(5-phospho-D-ribosyl)imidazole-4-carboxamide [RHEA:18445]
  (6R)-10-formyltetrahydrofolate + 5-amino-1-(5-phospho-beta-D-ribosyl)imidazole-4-carboxamide = 5-formamido-1-(5-phospho-D-ribosyl)imidazole-4-carboxamide + (6S)-5,6,7,8-tetrahydrofolate [RHEA:22192]

Sub-pathway: N(1)-(5-phospho-D-ribosyl)glycinamide from 5-phospho-alpha-D-ribose 1-diphosphate
Step 2 of 2: phosphoribosylamine--glycine ligase (EC 6.3.4.13). Genes: purD (C900_02749, L8JT68)
  5-phospho-beta-D-ribosylamine + glycine + ATP = N(1)-(5-phospho-beta-D-ribosyl)glycinamide + ADP + phosphate + H(+) [RHEA:17453]

Sub-pathway: N(2)-formyl-N(1)-(5-phospho-D-ribosyl)glycinamide from N(1)-(5-phospho-D-ribosyl)glycinamide (10-formyl THF route)
Step 1 of 1: phosphoribosylglycinamide formyltransferase 1 (EC 2.1.2.2). Genes: purN (C900_01024, L8JV25)
  N(1)-(5-phospho-beta-D-ribosyl)glycinamide + (6R)-10-formyltetrahydrofolate = N(2)-formyl-N(1)-(5-phospho-beta-D-ribosyl)glycinamide + (6S)-5,6,7,8-tetrahydrofolate + H(+) [RHEA:15053]

Sub-pathway: 5-amino-1-(5-phospho-D-ribosyl)imidazole from N(2)-formyl-N(1)-(5-phospho-D-ribosyl)glycinamide
Step 1 of 2: phosphoribosylformylglycinamidine synthase (EC 6.3.5.3). Genes: purL (C900_01647, L8JUB3)
  N(2)-formyl-N(1)-(5-phospho-beta-D-ribosyl)glycinamide + L-glutamine + ATP + H2O = 2-formamido-N(1)-(5-O-phospho-beta-D-ribosyl)acetamidine + L-glutamate + ADP + phosphate + H(+) [RHEA:17129]
Step 2 of 2: phosphoribosylformylglycinamidine cyclo-ligase (EC 6.3.3.1). Genes: C900_00890 (L8JZ53)
  2-formamido-N(1)-(5-O-phospho-beta-D-ribosyl)acetamidine + ATP = 5-amino-1-(5-phospho-beta-D-ribosyl)imidazole + ADP + phosphate + H(+) [RHEA:23032]

Sub-pathway: 5-amino-1-(5-phospho-D-ribosyl)imidazole-4-carboxylate from 5-amino-1-(5-phospho-D-ribosyl)imidazole (N5-CAIR route)
Step 1 of 2: 5-(carboxyamino)imidazole ribonucleotide synthase (EC 6.3.4.18). Genes: purK (C900_04618, L8JLI0)
  5-amino-1-(5-phospho-beta-D-ribosyl)imidazole + hydrogencarbonate + ATP = 5-carboxyamino-1-(5-phospho-D-ribosyl)imidazole + ADP + phosphate + 2 H(+) [RHEA:19317]
Step 2 of 2: 5-(carboxyamino)imidazole ribonucleotide mutase (EC 5.4.99.18). Genes: purE (C900_04619, L8JR14)
  5-carboxyamino-1-(5-phospho-D-ribosyl)imidazole + H(+) = 5-amino-1-(5-phospho-D-ribosyl)imidazole-4-carboxylate [RHEA:13193]

Sub-pathway: 5-amino-1-(5-phospho-D-ribosyl)imidazole-4-carboxamide from 5-amino-1-(5-phospho-D-ribosyl)imidazole-4-carboxylate
Step 1 of 2: phosphoribosylaminoimidazolesuccinocarboxamide synthase (EC 6.3.2.6). Genes: purC (C900_04767, L8JW63)
  5-amino-1-(5-phospho-D-ribosyl)imidazole-4-carboxylate + L-aspartate + ATP = (2S)-2-[5-amino-1-(5-phospho-beta-D-ribosyl)imidazole-4-carboxamido]succinate + ADP + phosphate + 2 H(+) [RHEA:22628]
Step 2 of 2: adenylosuccinate lyase (EC 4.3.2.2). Genes: C900_05608 (L8JJD9)
  N(6)-(1,2-dicarboxyethyl)-AMP = fumarate + AMP [RHEA:16853]
  (2S)-2-[5-amino-1-(5-phospho-beta-D-ribosyl)imidazole-4-carboxamido]succinate = 5-amino-1-(5-phospho-beta-D-ribosyl)imidazole-4-carboxamide + fumarate [RHEA:23920]
